Pathway: Penicillin and cephalosporin biosynthesis - Deinococcus maricopensis
KEGG pathway dmr00311
Organism: Deinococcus maricopensis (Prokaryotes > Bacteria > Deinococcota > Deinococcus)
Derived from the reference map by orthology, which does not show that the pathway is active here.
Class: Metabolism > Biosynthesis of other secondary metabolites

[Reactions]
- Penicillin => 6-Aminopenicillanate. Penicillin + H2O <=> Carboxylate + 6-Aminopenicillanate (R02170, EC 3.5.1.11). Catalysed by penicillin G amidase: Deima_3282.
- Penicillin => Penicilloic acid. Penicillin + H2O <=> Penicilloic acid (R06363, EC 3.5.2.6). Catalysed by beta-lactamase class A: Deima_1087, Deima_1683.
